Acarbose and validamycin biosynthesis - Kaistella jeonii
KEGG pathway cjg00525
Organism: Kaistella jeonii (Prokaryotes > Bacteria > Bacteroidota > Kaistella)
Genes are placed on KEGG's reference pathway by orthology. The organism may not use every step.
Class: Metabolism > Biosynthesis of other secondary metabolites

## Reactions
  D-Glucose 1-phosphate => dTDP-glucose. dTTP + D-Glucose 1-phosphate <=> Diphosphate + dTDP-glucose (R02328, EC 2.7.7.24). Catalysed by glucose-1-phosphate thymidylyltransferase: gtaB (NCTC13459_02414), rmlA (NCTC13459_02741).
  dTDP-glucose => dTDP-4-oxo-6-deoxy-D-glucose. dTDP-glucose <=> dTDP-4-oxo-6-deoxy-D-glucose + H2O (R06513, EC 4.2.1.46). Catalysed by dTDP-glucose 4,6-dehydratase: rfbB_2 (NCTC13459_02739).

## Compounds on the reference map, across all species
D-Glucose 1-phosphate; dTDP-glucose; dTDP-4-amino-4,6-dideoxy-D-glucose; Acarbose; dTDP-4-oxo-6-deoxy-D-glucose; Validamycin A; 2-epi-5-epi-Valiolone; 2-epi-5-epi-Valiolone 7-phosphate; 5-epi-Valiolone 7-phosphate; 5-epi-Valiolone; 2-Keto-5-epi-valiolone; Valienone; Valienone 7-phosphate; Salbostatin; Cetoniacytone A; Validoxylamine A; alpha-D-Sedoheptulopyranose 7-phosphate; Acarbose 7IV-phosphate; 5-epi-Valiolol 7-phosphate; 1-epi-Valienol 7-phosphate; 1,7-Diphospho-1-epi-valienol; NDP-1-epi-valienol 7-phosphate; dTDP-acarviose-7-phosphate; 1-epi-Valienol 1-phosphate; NDP-1-epi-valienol; Salbostatin 6'-phosphate; Validamine 7-phosphate; Validone 7-phosphate; Validoxylamine A 7'-phosphate; 2-Amino-5-epi-valiolone; 2-Aminovalienone; Cetoniacytone B; Validamycin B; Valienol 1-phosphate; GDP-valienol; Valienol 7-phosphate

## Related pathways
  Pentose phosphate pathway; Amino sugar and nucleotide sugar metabolism
